# Quorum sensing - Chryseobacterium sp. StRB126
KEGG pathway chz02024
Organism: Chryseobacterium sp. StRB126 (Prokaryotes > Bacteria > Bacteroidota > Chryseobacterium)
The steps and any description are KEGG's general ones. This genome's genes are matched to them by orthology.
Class: Cellular Processes > Cellular community - prokaryotes

Genes:
  CHSO_4611: phospholipase C [K01114; EC 3.1.4.3]
  ribA2 (CHSO_0711): GTP cyclohydrolase II [K01497; EC 3.5.4.25]
  ribA (CHSO_3054): GTP cyclohydrolase II [K01497; EC 3.5.4.25]
  CHSO_1714: anthranilate synthase component I [K01657; EC 4.1.3.27]
  CHSO_1939: anthranilate synthase component I [K01657; EC 4.1.3.27]
  CHSO_1713: anthranilate synthase component II [K01658; EC 4.1.3.27]
  CHSO_1938: anthranilate synthase component II [K01658; EC 4.1.3.27]
  fadD2 (CHSO_1596): long-chain-fatty-acid---CoA ligase [K01897; EC 6.2.1.3]
  fadD (CHSO_3733): long-chain-fatty-acid---CoA ligase [K01897; EC 6.2.1.3]
  CHSO_0658: preprotein translocase subunit SecA [K03070; EC 7.4.2.8]
  CHSO_4443: preprotein translocase subunit SecE [K03073]
  secG (CHSO_1183): preprotein translocase subunit SecG [K03075]
  secY2 (CHSO_0064): preprotein translocase subunit SecY [K03076]
  CHSO_2818: signal recognition particle subunit SRP54 [K03106; EC 3.6.5.4]
  CHSO_4180: fused signal recognition particle receptor [K03110]
  CHSO_4492: preprotein translocase subunit YajC [K03210]
  CHSO_4308: YidC/Oxa1 family membrane protein insertase [K03217]
  fnr2 (CHSO_3563): CRP/FNR family transcriptional regulator, cyclic AMP receptor protein [K10914]
  CHSO_0896: diaminohydroxyphosphoribosylaminopyrimidine deaminase / 5-amino-6-(5-phosphoribosylamino)uracil reductase [K11752; EC 3.5.4.26, 1.1.1.193]
  secD (CHSO_1838): SecD/SecF fusion protein [K12257]
  CHSO_1918: N-acyl homoserine lactone hydrolase [K13075; EC 3.1.1.81]
  CHSO_1661: uter membrane lipoprotein, NodT [K18139]
  CHSO_2431: NodT family RND efflux system [K18139]
  CHSO_1946: 2-aminobenzoylacetyl-CoA thioesterase [K20257; EC 3.1.2.32]
  CHSO_3639: class I lanthipeptide synthase [K20484; EC 3.13.2.4]
